Chitin degradation in Ewingella americana ATCC 33852

Class: Glycan degradation. Proteins placed by automatic annotation (unreviewed entries).

Member: chitin disaccharide deacetylase (EC 3.5.1.105). Genes: chbG (GEAM_0161, A0A085GPP3)
  N,N'-diacetylchitobiose + H2O = N-acetyl-beta-D-glucosaminyl-(1->4)-D-glucosamine + acetate [RHEA:27469]
  diacetylchitobiose-6'-phosphate + H2O = N'-monoacetylchitobiose-6'-phosphate + acetate [RHEA:35083]
